A KEGG organism pathway
Organism: Vigna umbellata (ricebean) (Eukaryotes > Plants > Eudicots > Pea family)
The steps and any description are KEGG's general ones. This genome's genes are matched to them by orthology.
Only part of this genome's gene assignments is listed here.

Genes
- 124820024: heat shock 70 kDa protein 4-like [K03283]
- 124825588: heat shock cognate 70 kDa protein 2-like [K03283]
- 124825918: heat shock 70 kDa protein-like [K03283]
- 124825919: heat shock 70 kDa protein-like [K03283]
- 124826058: heat shock cognate 70 kDa protein 2-like isoform X1 [K03283]
- 124829378: heat shock 70 kDa protein 4-like [K03283]
- 124829380: heat shock cognate 70 kDa protein-like [K03283]
- 124833371: heat shock cognate 70 kDa protein 2-like [K03283]
- 124833374: heat shock cognate 70 kDa protein 2-like [K03283]
- 124835872: heat shock 70 kDa protein-like [K03283]
- 124837692: heat shock 70 kDa protein [K03283]
- 124842203: heat shock cognate 70 kDa protein 2 [K03283]
- CPHSC70-1 (124844132): stromal 70 kDa heat shock-related protein, chloroplastic [K03283]
- 124847005: heat shock 70 kDa protein 4-like [K03283]
- 124828207: peptidyl-prolyl cis-trans isomerase CYP22 isoform X1 [K09567; EC 5.2.1.8]
- MAC3B (124837039): pre-mRNA-processing factor 19 [K10599; EC 2.3.2.27]
- 124821732: small nuclear ribonucleoprotein-associated protein B-like [K11086]
- 124848078: small nuclear ribonucleoprotein D3 [K11088]
- 124849059: U1 small nuclear ribonucleoprotein A-like [K11091]
- 124836792: U2 small nuclear ribonucleoprotein A' [K11092]
- U1-70K (124824413): U1 small nuclear ribonucleoprotein 70kDa [K11093]
- 124841422: U2 small nuclear ribonucleoprotein B'' [K11094]
- 124824821: U1 small nuclear ribonucleoprotein C-like [K11095]
- 124828052: small nuclear ribonucleoprotein D2 [K11096]
- LOC124827269 (124827269): small nuclear ribonucleoprotein E [K11097]
- LOC124830481 (124830481): small nuclear ribonucleoprotein E [K11097]
- 124826686: probable small nuclear ribonucleoprotein F [K11098]
- LOC124826726 (124826726): small nuclear ribonucleoprotein F [K11098]
- LOC124827494 (124827494): small nuclear ribonucleoprotein F [K11098]
- DOT2 (124825719): U4/U6.U5 tri-snRNP-associated protein 1 [K11984]
- LSM2 (124827114): U6 snRNA-associated Sm-like protein LSm2 [K12621]
- 124842838: U6 snRNA-associated Sm-like protein LSm3 [K12622]
- SAD1 (124834747): U6 snRNA-associated Sm-like protein LSm5 [K12624]
- 124820072: U6 snRNA-associated Sm-like protein LSm6 [K12625]
- EMB2816 (124829366): U6 snRNA-associated Sm-like protein LSm7 [K12626]
- 124829654: U4/U6 small nuclear ribonucleoprotein PRP4 [K12662]
- 124829121: peptidyl-prolyl cis-trans isomerase CYP18-2 [K12733; EC 5.2.1.8]
- 124843148: DEAD-box ATP-dependent RNA helicase 42 [K12811; EC 5.6.2.7]
- 124828986: DEAD-box ATP-dependent RNA helicase 15-like isoform X1 [K12812; EC 5.6.2.7]
- 124835571: DEAD-box ATP-dependent RNA helicase 15-like isoform X1 [K12812; EC 5.6.2.7]
- 124845158: DEAD-box ATP-dependent RNA helicase 15 isoform X1 [K12812; EC 5.6.2.7]
- EMB3011 (124825223): pre-mRNA-splicing factor ATP-dependent RNA helicase DEAH7 [K12815; EC 5.6.2.6]
- 124837441: pre-mRNA-processing factor 17 [K12816]
- 124845679: pre-mRNA-splicing factor 18 [K12817]
- 124820607: probable pre-mRNA-splicing factor ATP-dependent RNA helicase DEAH5 [K12818; EC 5.6.2.6]
- 124833242: probable pre-mRNA-splicing factor ATP-dependent RNA helicase DEAH4 isoform X1 [K12818; EC 5.6.2.6]
- 124836199: probable pre-mRNA-splicing factor ATP-dependent RNA helicase DEAH5 [K12818; EC 5.6.2.6]
- 124836202: probable pre-mRNA-splicing factor ATP-dependent RNA helicase DEAH5 [K12818; EC 5.6.2.6]
- 124840176: pre-mRNA-splicing factor ATP-dependent RNA helicase DEAH10 [K12818; EC 5.6.2.6]
- 124840688: ATP-dependent RNA helicase DEAH12, chloroplastic-like [K12818; EC 5.6.2.6]
- 124838985: probable pre-mRNA-splicing factor ATP-dependent RNA helicase DEAH2 [K12820; EC 5.6.2.6]
- 124841860: probable pre-mRNA-splicing factor ATP-dependent RNA helicase DEAH2 isoform X1 [K12820; EC 5.6.2.6]
- 124831396: pre-mRNA-processing protein 40A-like isoform X1 [K12821]
- 124848701: RNA-binding protein 25 [K12822]
- 124828699: DEAD-box ATP-dependent RNA helicase 20-like isoform X1 [K12823; EC 5.6.2.7]
- 124835487: DEAD-box ATP-dependent RNA helicase 46-like [K12823; EC 5.6.2.7]
- 124838716: DEAD-box ATP-dependent RNA helicase 20 isoform X1 [K12823; EC 5.6.2.7]
- 124845409: DEAD-box ATP-dependent RNA helicase 46 [K12823; EC 5.6.2.7]
- RH20 (124849042): DEAD-box ATP-dependent RNA helicase 20 [K12823; EC 5.6.2.7]
- PRP40C (124827970): transcription elongation regulator 1 [K12824]
- LOC124839981 (124839981): splicing factor 3A subunit 1 [K12825]
- 124839952: splicing factor 3A subunit 2 [K12826]
- ATO (124848892): splicing factor 3A subunit 3 [K12827]
- 124841001: splicing factor 3B subunit 1 [K12828]
- 124830183: splicing factor 3B subunit 2 [K12829]
- 124838643: splicing factor 3B subunit 5 [K12832]
- LOC124822263 (124822263): DEAD-box ATP-dependent RNA helicase 24 [K12835; EC 5.6.2.7]
- 124833651: survival of motor neuron-related-splicing factor 30 [K12839]
- DRT111 (124836853): splicing factor 45 [K12840]
- 124845617: U2-associated protein SR140 [K12842]
- 124843199: U4/U6 small nuclear ribonucleoprotein PRP3 [K12843]
- 124827708: U4/U6 small nuclear ribonucleoprotein Prp31 homolog isoform X1 [K12844]
- 124828873: U4/U6 small nuclear ribonucleoprotein Prp31 homolog isoform X1 [K12844]
- 124831829: NHP2-like protein 1 [K12845]
- 124831831: NHP2-like protein 1 [K12845]
- 124831832: NHP2-like protein 1 [K12845]
- 124837012: NHP2-like protein 1 [K12845]
- 124846331: NHP2-like protein 1 [K12845]
- 124848792: U4/U6.U5 tri-snRNP-associated protein 3 [K12846]
- 124832822: U4/U6.U5 tri-snRNP-associated protein 2 [K12847]
- 124838977: U4/U6.U5 tri-snRNP component SNU23 [K12848]
- 124832364: pre-mRNA-splicing factor 38A [K12849]
- ATSRL1 (124829074): pre-mRNA-splicing factor 38B [K12850]
- 124848641: 116 kDa U5 small nuclear ribonucleoprotein component [K12852]
- EMB1507 (124819435): DExH-box ATP-dependent RNA helicase DExH12 [K12854; EC 5.6.2.6]
- EMB2770 (124848381): pre-mRNA-processing factor 6 [K12855]
- SUS2 (124832197): pre-mRNA-processing factor 8 [K12856]
- 124834843: Prp8 binding protein [K12857]
- 124820950: DEAD-box ATP-dependent RNA helicase 21 [K12858; EC 5.6.2.7]
- 124821909: thioredoxin-like protein YLS8 [K12859]
- MOS4 (124832015): pre-mRNA-splicing factor SPF27 [K12861]
- PRL1 (124826797): pleiotropic regulator 1 [K12862]
- EMB2769 (124827845): protein CWC15 [K12863]
- 124838513: beta-catenin-like protein 1 [K12864]
- 124831616: pre-mRNA-splicing factor SYF1 [K12867]
- 124844832: crooked neck [K12869]
- 124845338: pre-mRNA-splicing factor RBM22/SLT11 [K12872]
- 124837509: bud site selection protein 31 [K12873]
- 124836791: intron-binding protein aquarius [K12874]
- 124842595: apoptotic chromatin condensation inducer in the nucleus [K12875]
- Y14 (124841372): RNA-binding protein 8A [K12876]
- 124826542: protein mago nashi [K12877]
- THO2 (124826475): THO complex subunit 2 [K12879]
- TEX1 (124834708): THO complex subunit 3 [K12880]
- LOC124840277 (124840277): nuclear cap-binding protein subunit 1 [K12882]
- LOC148197778 (148197778): nuclear cap-binding protein subunit 1 [K12882]
- CBP20 (124833133): nuclear cap-binding protein subunit 2 [K12883]
- SC35 (124847419): serine/arginine-rich splicing factor 2/8 [K12891]
- 124831538: serine/arginine-rich splicing factor RS31-like [K12893]
- 124834724: serine/arginine-rich splicing factor RS41-like isoform X1 [K12893]
- RSZ22 (124826756): serine/arginine-rich splicing factor 7 [K12896]
- LOC124831939 (124831939): serine/arginine-rich splicing factor 7 [K12896]
- LOC124831974 (124831974): serine/arginine-rich splicing factor 7 [K12896]
- 124848325: transformer-2 protein [K12897]
- EIF4A-III (124838903): eukaryotic initiation factor 4A-3 [K13025; EC 5.6.2.7]
- 124826329: pre-mRNA-splicing factor CWC26 [K13106]
- 124825074: RNA-binding motif protein, X-linked 2 [K13107]
- DDL (124822888): smad nuclear-interacting protein 1 [K13108]
- 124831295: THO complex subunit 5 [K13174]
- 124833215: THO complex subunit 7 [K13176]
- 124821118: U2 spliceosomal RNA [K14277]
- 124836389: U2 spliceosomal RNA [K14277]
- 124845521: U2 spliceosomal RNA [K14277]
- 124846238: U2 spliceosomal RNA [K14277]
- 124837501: U5 spliceosomal RNA [K14279]
- 124843868: U5 spliceosomal RNA [K14279]
- 124843870: U5 spliceosomal RNA [K14279]
- 124848649: pre-mRNA-splicing factor CWC25 [K28450]
- 124848564: splicing factor YJU2 [K28527]

This pathway is Spliceosome - Vigna umbellata (ricebean).
KEGG pathway vum03040
Class: Genetic Information Processing > Transcription
